Lipids in Paraburkholderia sartisoli LMG 24000
Subsystem of EMBL GEMs Paraburkholderia sartisoli LMG 24000, a genome-scale metabolic model of Paraburkholderia sartisoli LMG 24000. It holds 6 reactions and 4 genes.
The model file names no subsystems; reactions are grouped by the subsystem or pathway that their identifiers have in BiGG, VMH, KEGG or MetaCyc, so a group may be only a fragment of its pathway.

1. Acetyl CoA C acyltransferase  decanoyl CoA (ACACT5r_1), EC 2.3.1.16
   Acetyl-CoA + Decanoyl CoA ⇌ 3-Oxododecanoyl-CoA + CoA  (cytosol)
   Genes: WP_090527916.1

2. Acetyl CoA C acyltransferase  dodecanoyl CoA (ACACT6r_1)
   Acetyl-CoA + Dodecanoyl CoA n C120CoA ⇌ 3-Oxotetradecanoyl-CoA + CoA  (cytosol)
   Genes: WP_090527916.1

3. Acyl CoA dehydrogenase  2 methylbutnoyl CoA (ACOAD20), EC 1.3.99.2
   O2 + 2 2-Methylbutanoyl-CoA → 2 H2O + 2 Trans-2-Methylbut-2-enoyl-CoA  (cytosol)
   Genes: WP_090537105.1

4. Acyl CoA dehydrogenase  decanoyl CoA (ACOAD4_1), EC 1.1.1, 1.3.99.3
   NAD+ + Decanoyl CoA ⇌ Trans-Dec-2-enoyl-CoA + H+ + NADH  (cytosol)
   Genes: WP_090537884.1

5. Acyl CoA dehydrogenase  dodecanoyl CoA (ACOAD5_1)
   NAD+ + Dodecanoyl CoA n C120CoA ⇌ H+ + NADH + Trans Dodec 2 enoyl CoA  (cytosol)
   Genes: WP_090537884.1

6. 3 hydroxyacyl CoA dehydrogenase (HACOADr)
   NAD+ + 3-Hydroxy-2-methylpropanoate → H+ + NADH + S Methylmalonate semialdehyde  (cytosol)
   Genes: WP_090527913.1